Drug ADME

Organism: Bos taurus
Source: Reactome R-BTA-9748784; GO: xenobiotic metabolic process (GO:0006805)

Inferred computationally, by protein orthology, from the curated human pathway; names of forms and residue numbers follow that pathway's proteins.

Evidence (PubMed): 3046441, 29724803, 17630642

Child pathways:
- Atorvastatin ADME
- Abacavir ADME
- Ciprofloxacin ADME
- Aspirin ADME
- Ribavirin ADME
- Prednisone ADME
- APAP ADME
- Azathioprine ADME

Members (sub-pathways included) (90): 20ALPHA-HSD, A0A3Q1MFF5, A0A3Q1MIN6, A0A3Q1ML05, ABCB1, ABCC1, ABCC2, ABCC3, ABCC5, ABCG2, ACSM2B, ACSM4, ACY1, ADA, ADH1C, ADK, AKR1C4, ALB, BCHE, CES2, CNDP2, CYP2C85, CYP2C87, CYP2C88, CYP2D6, CYP3A24, CYP3A28, CYP3A76, F1MK69, F1MYV0, G3X6I4, G3X7D6, GGT1, GGT5, GGT7, GLYAT, GLYATL2, GLYATL3, GMPS, GSTA1, GSTA2, GSTA5, GSTM4, GSTT1, GUK1, HPRT1, HSD11B1, HSD11B2, IMPDH1, IMPDH2, ITPA, LOC100138004, LOC100138908, LOC100296421, LOC100300896, LOC132342089, LOC132342107, LOC281806, LOC506594, LOC508916, LOC515333, LOC782884, M0QW21, MAPDA, NAT1, NME1, NME2, NT5C2, NUDT15, PNP, PON1, PON3, SERPINA6, SLC22A1, SLC22A2, SLC22A3, SLC22A7, SLC28A2, SLC28A3, SLC29A1, SLC29A2, SLC29A3, SLCO1A2, SLCO2B1, SULT1A1, SULT1E1, SULT2A1, TPMT, UGT2B10, XDH